Guanine degradation in Thalassovita gelatinovora

Class: Purine metabolism. Proteins placed by automatic annotation (unreviewed entries).

Sub-pathway: xanthine from guanine
Step 1 of 1: guanine deaminase (EC 3.5.4.3). Genes: guaD (TG4357_01085, A0A0P1F887)
  guanine + H2O + H(+) = xanthine + NH4(+) [RHEA:14665]
